Organism: Spirodela polyrhiza
Source: SpirodelaCyc enzyme list, placed on PMN pathways by enzyme name (computationally predicted pathway/genome database)

Reaction steps:
1. D-glucopyranose 6-phosphate => 1D-myo-inositol 3-monophosphate (EC 5.5.1.4)
   enzyme: inositol-3-phosphate synthase, encoded by SPIPO4G0013100, SPIPO20G0028300
2. myo-inositol + ATP => H+ + 1D-myo-inositol 3-monophosphate + ADP (EC 2.7.1.64)
   enzyme: myo-inositol 3-kinase, encoded by SPIPO23G0001600
3. 1D-myo-inositol 3-monophosphate + ATP => H+ + D-myo-inositol (3,4)-bisphosphate + ADP
   no enzyme is linked to this step in the database
   follows step 1
4. D-myo-inositol (3,4)-bisphosphate + ATP => H+ + D-myo-inositol (3,4,6)-trisphosphate + ADP
   no enzyme is linked to this step in the database
5. D-myo-inositol (3,4,6)-trisphosphate + ATP => H+ + D-myo-inositol (3,4,5,6)-tetrakisphosphate + ADP
   no enzyme is linked to this step in the database
6. D-myo-inositol (3,4,5,6)-tetrakisphosphate + ATP => H+ + D-myo-inositol 1,3,4,5,6-pentakisphosphate + ADP (EC 2.7.1.134)
   enzyme: inositol-tetrakisphosphate 1-kinase, encoded by SPIPO2G0107600, SPIPO7G0055700, SPIPO11G0010100, SPIPO9G0022900
7. ATP + D-myo-inositol 1,3,4,5,6-pentakisphosphate => ADP + phytate + H+ (EC 2.7.1.158)
   enzyme: inositol-1,3,4,5,6-pentakisphosphate 2-kinase, encoded by SPIPO19G0030800, SPIPO30G0005100

Genes (9): SPIPO4G0013100, SPIPO20G0028300, SPIPO23G0001600, SPIPO2G0107600, SPIPO7G0055700, SPIPO11G0010100, SPIPO9G0022900, SPIPO19G0030800, SPIPO30G0005100

Pathway name: 1D-myo-inositol hexakisphosphate biosynthesis III (Spirodela polyrrhiza)

Identifier: PWY-4661
Synonyms: lipid-independent phytic acid biosynthesis; lipid-independent InsP6 biosynthesis; lipid-independent phytate biosynthesis; hexakisphosphate biosynthesis (lipid-independent); phytate biosynthesis
Pathway class: Phytate Biosynthesis
Linked pathways: myo-inositol -> myo-inositol biosynthesis
Evidence in the reference record: computational

Summary (from the reference record of this pathway):
General Information: Phytate (phytic acid) is the most abundant myo-inositol phosphate (hexakisphosphate) in plant cells. Phytate serves as a storage form of myo-inositol, phosphate and mineral nutrients for utilization during seed germination and seedling growth. It is deposited within single-membrane storage organelles referred to as protein bodies and is usually present as mixed complexes with minerals (K+, Mg2+, Ca2+, Fe2+, Zn2+) known as phytin [PMID 11590064, 8744268]. Up to 80% of the total seed phosphorus is stored in phytin [PMID 15700415]. Although phytate is found in large quantities in seeds, it is also present in other plant tissues and organs such as pollen, roots, tuber and turions (for review see [PMID 14568069]). The potential of phytate to form very stable complexes with mineral and proteins confers upon this molecule its notorious antinutritional properties. Humans and monogastric animals lack the hydrolytic phytases in their digestive tract. Therefore, the high concentrations of phytate in food grains and its ability to chelate mineral cations compromise mineral absorption. Undigested phytate in animal waste also contributes to eutrophication and environmental phosphorus pollution [PMID 11590064, 11906835]. Currently, little is known of the biosynthesis of phytate. There appears to be several routes of synthesis: a lipid-dependent route which uses Ins(1,4,5)P3 produced from phosphatidylinositol 4,5-biphosphate hydrolysis by phospholipase C, and a lipid-independent route relying on the phosphorylation of myo-inositol or Ins(3)P. This Pathway in Plants: To date the biosynthesis of phytate following this pathway has only been fully reported in the aquatic monocotyledonous plant Spirodela polyrhiza [PMID 8660287] and differs from that reported in the slime mould Dictyostelium discoideum (which goes via Ins(3,4,5)P3 instead of Ins(3,4,6)P3 in this pathway). The sequence of conversions from Ins(3)P1 to phytate has been evidenced by feeding radiolabeled inositol phosphates to Spirodela polyrhiza. No enzymes are available for this organism. Several enzymes have been characterized in maize where this pathway is likely to occur [PMID 15237968, 12586875, 15918884]. Ins(3)P1 can be obtained from two different routes: the conversion of glucose-6-phosphate or myo-inositol. The first reaction is performed by an Ins(3)P1 synthase (MIPS) [PMID 15237968]. The second reaction is catalyzed by a myo-inositol kinase [PMID 15918884]. The enzymes allowing the conversion of Ins(3)P1 to phytate in this pathway have not been characterized in great detail as yet. However a myo-inositol polyphosphate kinase has been detected in maize which phosphorylates Ins(3,4,5,6)P4. Unfortunately, the exact nature of the kinase activity of this enzyme is not yet know as the reaction product have not been characterized [PMID 12586875].
